Cyanoamino acid metabolism - Tenacibaculum platacis
KEGG pathway tplt00460
Organism: Tenacibaculum platacis (Prokaryotes > Bacteria > Bacteroidota > Tenacibaculum)
The steps and any description are KEGG's general ones. This genome's genes are matched to them by orthology.
Only part of this genome's gene assignments is listed here.
Class: Metabolism > Metabolism of other amino acids

## Reactions
* L-Asparagine => L-Aspartate. L-Asparagine + H2O <=> L-Aspartate + Ammonia (R00485, EC 3.5.1.1). Catalysed by L-asparaginase: ansA (T19A05C_1909); L-asparaginase / beta-aspartyl-peptidase: iaaA (T19A05C_2393).
* 3-Cyano-L-alanine => gamma-Glutamyl-beta-cyanoalanine. 3-Cyano-L-alanine + L-Glutamate <=> gamma-Glutamyl-beta-cyanoalanine + H2O (R03970, EC 2.3.2.2). Catalysed by gamma-glutamyltranspeptidase / glutathione hydrolase: ggt (T19A05C_0156).
* 3-Aminopropiononitrile => gamma-Glutamyl-beta-aminopropiononitrile. 3-Aminopropiononitrile + L-Glutamate <=> gamma-Glutamyl-beta-aminopropiononitrile + H2O (R03971, EC 2.3.2.2). Catalysed by gamma-glutamyltranspeptidase / glutathione hydrolase: ggt.
* Glycine <=> L-Serine. 5,10-Methylenetetrahydrofolate + Glycine + H2O <=> Tetrahydrofolate + L-Serine (R00945, EC 2.1.2.1). Catalysed by glycine hydroxymethyltransferase: glyA (T19A05C_0787).
